One subsystem of EMBL GEMs Granulicoccus phenolivorans DSM 17626, a genome-scale metabolic model of Granulicoccus phenolivorans DSM 17626: 3 reactions and 3 genes.
The model file names no subsystems; reactions are grouped by the subsystem or pathway that their identifiers have in BiGG, VMH, KEGG or MetaCyc, so a group may be only a fragment of its pathway.

- 5-Carboxymethyl-2-hydroxymuconate -> 5-Carboxy-2-oxohept-3-enedioate in the cytosol. 5 carboxymethyl 2 hydroxymuconate delta isomerase (EC 5.3.3.10), no gene assigned.
- 2-Hydroxyhepta-2-4-dienedioate <-> 2-Oxohept-3-ene-1,7-dioate in the cytosol. 2-hydroxyhepta-2,4-diene-1,7-dioate isomerase, encoded by WP_026926748.1 or WP_035756619.1.
- H2O + 2-Oxohept-3-ene-1,7-dioate -> 2,4-Dihydroxyhept-2-enedioate in the cytosol. 2-oxo-hept-3-ene-1,7-dioate hydratase (EC 4.2.1.-), encoded by WP_026928197.1.

Subsystem: Tyrosine metabolism